Flp/Tad pili in Varibaculum prostatecancerukia EMRHCC 39

Genome GCF_943169825.2 (Actinomycetota); 3 of 12 orthologous groups present.

- CpaB, Flp/Tad pilus assembly protein CpaB/RcpC (COG3745): KO216_RS00990 (WP_215522407.1, 227 aa)
- CpaF, Flp/Tad pilus assembly ATPase CpaF/TadA (COG4962): KO216_RS08880 (WP_215523841.1, 407 aa)
- TadB, Flp/Tad pilus assembly platform protein TadB (COG4965): KO216_RS08885 (WP_215523842.1, 224 aa)
Not found in this genome: CpaA (COG4960), CpaC (COG4964), CpaE (COG4963), Flp (COG3847), RcpB (COG6008), TadC (COG2064), TadD (COG5010), TadE (COG4961), TadF (COG6007)
